Organism: Tenebrionibacter intestinalis. Proteins placed by automatic annotation (unreviewed entries).

Sub-pathway: ADP-L-glycero-beta-D-manno-heptose from D-glycero-beta-D-manno-heptose 7-phosphate
Step 1 of 4: D-glycero-beta-D-manno-heptose-7-phosphate kinase (EC 2.7.1.167); D-glycero-beta-D-manno-heptose 1-phosphate adenylyltransferase (EC 2.7.7.70). Genes: hldE (JJB97_03505, A0A8K0V2X3)
  D-glycero-beta-D-manno-heptose 7-phosphate + ATP = D-glycero-beta-D-manno-heptose 1,7-bisphosphate + ADP + H(+) [RHEA:27473]
  D-glycero-beta-D-manno-heptose 1-phosphate + ATP + H(+) = ADP-D-glycero-beta-D-manno-heptose + diphosphate [RHEA:27465]
Step 2 of 4: D-glycero-beta-D-manno-heptose 1,7-bisphosphate 7-phosphatase (EC 3.1.3.82). Genes: gmhB (JJB97_01730, A0A8K0V098)
  D-glycero-beta-D-manno-heptose 1,7-bisphosphate + H2O = D-glycero-beta-D-manno-heptose 1-phosphate + phosphate [RHEA:28518]
Step 4 of 4: ADP-glyceromanno-heptose 6-epimerase (EC 5.1.3.20). Genes: rfaD (JJB97_03250, A0A8K0V590)
  ADP-D-glycero-beta-D-manno-heptose = ADP-L-glycero-beta-D-manno-heptose [RHEA:17577]

Pathway: ADP-L-glycero-beta-D-manno-heptose biosynthesis (nucleotide-sugar biosynthesis) in Tenebrionibacter intestinalis.
